UDP-N-acetyl-alpha-D-glucosamine biosynthesis in Melghirimyces profundicolus

Class: Nucleotide-sugar biosynthesis. Proteins placed by automatic annotation (unreviewed entries).

Sub-pathway: UDP-N-acetyl-alpha-D-glucosamine from N-acetyl-alpha-D-glucosamine 1-phosphate
Step 1 of 1: UDP-N-acetylglucosamine diphosphorylase (EC 2.7.7.23); glucosamine-1-phosphate N-acetyltransferase (EC 2.3.1.157). Genes: glmU (C8P63_12031, A0A2T6BGQ9)
  N-acetyl-alpha-D-glucosamine 1-phosphate + UTP + H(+) = UDP-N-acetyl-alpha-D-glucosamine + diphosphate [RHEA:13509]
  alpha-D-glucosamine 1-phosphate + acetyl-CoA = N-acetyl-alpha-D-glucosamine 1-phosphate + CoA + H(+) [RHEA:13725]
